Organism: Arabidopsis thaliana
Source: MapMan bin assignment (MapMan store resource 532)

Genes assigned to this bin (2):
- AT5G41685 (Mitochondrial outer membrane translocase complex, subunit Tom7)
- TOM7-2 (translocase of outer membrane 7 kDa subunit 2)

MapMan bin: Protein translocation > mitochondrion > outer mitochondrion membrane TOM translocation system > regulatory component Tom7
Identifier: 23.2.1.7
Parent bin: Protein translocation > mitochondrion > outer mitochondrion membrane TOM translocation system
